RNA degradation - Rhodophyticola porphyridii
KEGG pathway rpoh03018
Organism: Rhodophyticola porphyridii (Prokaryotes > Bacteria > Alphaproteobacteria > Rhodophyticola)
The steps and any description are KEGG's general ones. This genome's genes are matched to them by orthology.
Only part of this genome's gene assignments is listed here.
Class: Genetic Information Processing > Folding, sorting and degradation

Genes
pnp (ABWH90_18265): polyribonucleotide nucleotidyltransferase [K00962; EC 2.7.7.8]
eno (ABWH90_09225): enolase 1/2/3 [K01689; EC 4.2.1.11]
rho (ABWH90_17035): transcription termination factor Rho [K03628]
recQ (ABWH90_15530): ATP-dependent DNA helicase RecQ [K03654; EC 5.6.2.4]
hfq (ABWH90_07285): host factor-I protein [K03666]
dnaK (ABWH90_16960): molecular chaperone DnaK [K04043]
groL (ABWH90_12035): chaperonin GroEL [K04077; EC 5.6.1.7]
rnr (ABWH90_16300): ribonuclease R [K12573; EC 3.1.13.1]
ppk2 (ABWH90_07870): polyphosphate kinase [K22468; EC 2.7.4.34]
ppk2 (ABWH90_08880): polyphosphate kinase [K22468; EC 2.7.4.34]
